Urea cycle in Ceratocystis platani

Class: Nitrogen metabolism. Proteins placed by automatic annotation (unreviewed entries).

Sub-pathway: L-ornithine and urea from L-arginine
Step 1 of 1: arginase (EC 3.5.3.1). Genes: car-1 (CFO_g3024, A0A0F8B0V1)
  L-arginine + H2O = urea + L-ornithine [RHEA:20569]
